Fatty acid activation in Mycobacterium aurum
Subsystem of EMBL GEMs Mycobacterium aurum, a genome-scale metabolic model of Mycobacterium aurum. It holds 6 reactions and 10 genes.
The model file names no subsystems; reactions are grouped by the subsystem or pathway that their identifiers have in BiGG, VMH, KEGG or MetaCyc, so a group may be only a fragment of its pathway.

- ATP + CoA + Hexadecanoate (n-C16:0) => AMP + Palmitoyl-CoA (n-C16:0CoA) + Diphosphate in the cytosol. Fatty acid  CoA ligase  hexadecanoate (EC 6.2.1.3), encoded by WP_087020016.1 or WP_087023014.1 or WP_087023065.1 or WP_087024457.1 or WP_087027083.1 or WP_087028195.1 or WP_087028209.1 or WP_087028457.1 or WP_087028775.1.
- ATP + CoA + Hexadecenoate (n-C16:1) => AMP + Hexadecenoyl-CoA (n-C16:1CoA) + Diphosphate in the cytosol. Fatty acid  CoA ligase  hexadecenoate, encoded by WP_087023065.1 or WP_087027083.1 or WP_087028195.1 or WP_087028775.1.
- ATP + CoA + Octadecanoate (n-C18:0) => AMP + Diphosphate + Stearoyl-CoA (n-C18:0CoA) in the cytosol. Fatty acid  CoA ligase  octadecanoate (EC 6.2.1.3), encoded by WP_087023065.1 or WP_087028209.1.
- ATP + CoA + Octadecenoate (n-C18:1) => AMP + Octadecenoyl-CoA (n-C18:1CoA) + Diphosphate in the cytosol. Fatty acid  CoA ligase  octadecenoate, encoded by WP_087023065.1 or WP_087024378.1 or WP_087027083.1 or WP_087028195.1 or WP_087028775.1.
- ATP + CoA + Arachidic acid => AMP + Diphosphate + Arachidyl coenzyme A in the cytosol. Fatty-acid--CoA ligase, encoded by WP_087023065.1.
- ATP + CoA + Octanoate (n-C8:0) => AMP + Octanoyl-CoA (n-C8:0CoA) + Diphosphate in the cytosol. Fatty-acid--CoA ligase (octanoate) (EC 6.2.1.3), encoded by WP_087023065.1 or WP_087028457.1.

Genes: WP_087020016.1, WP_087023014.1, WP_087023065.1, WP_087024457.1, WP_087027083.1, WP_087028195.1, WP_087028209.1, WP_087028457.1, WP_087028775.1, WP_087024378.1